Carbohydrate metabolism > sucrose metabolism > biosynthesis > cytosolic UDP-glucose pyrophosphorylase
Saccharum spontaneum, MapMan bin assignment (PLAZA 5.0)

Identifier: 3.1.2.6
Parent bin: Carbohydrate metabolism > sucrose metabolism > biosynthesis

Genes assigned to this bin (6):
Sspon.04G0020320-1A, Sspon.04G0020320-2C, Sspon.02G0008310-1T, Sspon.02G0008310-1A, Sspon.02G0008310-2B, Sspon.02G0008310-3D
